Glycolysis / Gluconeogenesis - Opitutus terrae
KEGG pathway ote00010
Organism: Opitutus terrae (Prokaryotes > Bacteria > Verrucomicrobiota > Opitutus)
Genes are placed on KEGG's reference pathway by orthology. The organism may not use every step.
Class: Metabolism > Carbohydrate metabolism

## Glycolysis (Embden-Meyerhof pathway), glucose => pyruvate (module M00001, complete in this genome)
Step 1: alpha-D-Glucose => alpha-D-Glucose 6-phosphate. ATP + alpha-D-Glucose <=> ADP + alpha-D-Glucose 6-phosphate (R01786, EC 2.7.1.2). Catalysed by glucokinase: Oter_2895. Alternatively: Polyphosphate + alpha-D-Glucose <=> Polyphosphate + alpha-D-Glucose 6-phosphate (R02189, EC 2.7.1.63). Catalysed by polyphosphate glucokinase: Oter_0069.
Step 2: alpha-D-Glucose 6-phosphate <=> D-Fructose 6-phosphate (R13199, EC 5.3.1.9). Catalysed by glucose-6-phosphate isomerase: Oter_3018.
Step 3: D-Fructose 6-phosphate => D-Fructose 1,6-bisphosphate. ATP + D-Fructose 6-phosphate <=> ADP + D-Fructose 1,6-bisphosphate (R00756, EC 2.7.1.11). Catalysed by ATP-dependent phosphofructokinase / diphosphate-dependent phosphofructokinase: Oter_1401.
Step 4: D-Fructose 1,6-bisphosphate <=> Glycerone phosphate + D-Glyceraldehyde 3-phosphate (R01068, EC 4.1.2.13). Catalysed by fructose-bisphosphate aldolase, class II: Oter_2995.
Step 5: Glycerone phosphate <=> D-Glyceraldehyde 3-phosphate. D-Glyceraldehyde 3-phosphate <=> Glycerone phosphate (R01015, EC 5.3.1.1). Catalysed by triosephosphate isomerase (TIM): Oter_3825.
Step 6: D-Glyceraldehyde 3-phosphate <=> 3-Phospho-D-glyceroyl phosphate. D-Glyceraldehyde 3-phosphate + Orthophosphate + NAD+ <=> 3-Phospho-D-glyceroyl phosphate + NADH + H+ (R01061, EC 1.2.1.12). Catalysed by glyceraldehyde 3-phosphate dehydrogenase (phosphorylating): Oter_3827.
Step 7: 3-Phospho-D-glyceroyl phosphate <=> 3-Phospho-D-glycerate. ATP + 3-Phospho-D-glycerate <=> ADP + 3-Phospho-D-glyceroyl phosphate (R01512, EC 2.7.2.3). Catalysed by phosphoglycerate kinase: Oter_3826.
Step 8: 3-Phospho-D-glycerate <=> 2-Phospho-D-glycerate. 2-Phospho-D-glycerate <=> 3-Phospho-D-glycerate (R01518, EC 5.4.2.11, 5.4.2.12). Catalysed by 2,3-bisphosphoglycerate-dependent phosphoglycerate mutase: Oter_0564; 2,3-bisphosphoglycerate-independent phosphoglycerate mutase: Oter_2472.
Step 9: 2-Phospho-D-glycerate <=> Phosphoenolpyruvate. 2-Phospho-D-glycerate <=> Phosphoenolpyruvate + H2O (R00658, EC 4.2.1.11). Catalysed by enolase 1/2/3: Oter_2706.
Step 10: Phosphoenolpyruvate => Pyruvate. ATP + Pyruvate <=> ADP + Phosphoenolpyruvate (R00200, EC 2.7.1.40). Catalysed by pyruvate kinase: Oter_1561.

## Pyruvate oxidation, pyruvate => acetyl-CoA (module M00307, complete in this genome)
Step 1: Pyruvate + Thiamin diphosphate => 2-(alpha-Hydroxyethyl)thiamine diphosphate. Pyruvate + Thiamin diphosphate <=> 2-(alpha-Hydroxyethyl)thiamine diphosphate + CO2 (R00014, EC 1.2.4.1). Catalysed by pyruvate dehydrogenase E1 component subunit alpha: Oter_2847; pyruvate dehydrogenase E1 component subunit beta: Oter_2846.
Step 2: 2-(alpha-Hydroxyethyl)thiamine diphosphate + Enzyme N6-(lipoyl)lysine <=> [Dihydrolipoyllysine-residue acetyltransferase] S-acetyldihydrolipoyllysine + Thiamin diphosphate (R03270, EC 1.2.4.1). Catalysed by pyruvate dehydrogenase E1 component subunit alpha: Oter_2847; pyruvate dehydrogenase E1 component subunit beta: Oter_2846.
Step 3: [Dihydrolipoyllysine-residue acetyltransferase] S-acetyldihydrolipoyllysine <=> Acetyl-CoA + Enzyme N6-(dihydrolipoyl)lysine. Acetyl-CoA + Enzyme N6-(dihydrolipoyl)lysine <=> CoA + [Dihydrolipoyllysine-residue acetyltransferase] S-acetyldihydrolipoyllysine (R02569, EC 2.3.1.12). Catalysed by pyruvate dehydrogenase E2 component (dihydrolipoyllysine-residue acetyltransferase): Oter_2845.
  Alternative to steps 1-3: Pyruvate => Acetyl-CoA. Pyruvate + CoA + NAD+ <=> Acetyl-CoA + CO2 + NADH + H+ (R00209, EC 1.2.1.104). Catalysed by pyruvate dehydrogenase E1 component subunit alpha: Oter_2847; pyruvate dehydrogenase E1 component subunit beta: Oter_2846; dihydrolipoyl dehydrogenase: Oter_2712, Oter_4192; pyruvate dehydrogenase E2 component (dihydrolipoyllysine-residue acetyltransferase): Oter_2845. Alternatively: 2 Reduced ferredoxin + Acetyl-CoA + CO2 + 2 H+ <=> 2 Oxidized ferredoxin + Pyruvate + CoA (R01196, EC 1.2.7.1, 1.2.7.11). Catalysed by 2-oxoglutarate/2-oxoacid ferredoxin oxidoreductase subunit alpha: Oter_0740; 2-oxoglutarate/2-oxoacid ferredoxin oxidoreductase subunit beta: Oter_0742; pyruvate-ferredoxin/flavodoxin oxidoreductase: Oter_0605. Alternatively: Pyruvate + CoA + Oxidized flavodoxin <=> Acetyl-CoA + CO2 + Reduced flavodoxin (R10866, EC 1.2.8.1). Catalysed by pyruvate-ferredoxin/flavodoxin oxidoreductase: Oter_0605.
Step 4: Enzyme N6-(dihydrolipoyl)lysine <=> Enzyme N6-(lipoyl)lysine. Enzyme N6-(dihydrolipoyl)lysine + NAD+ <=> Enzyme N6-(lipoyl)lysine + NADH + H+ (R07618, EC 1.8.1.4). Catalysed by dihydrolipoyl dehydrogenase: Oter_2712, Oter_4192.

## Gluconeogenesis, oxaloacetate => fructose-6P (module M00003, partly present)
Step 1: Oxaloacetate => Phosphoenolpyruvate. GTP + Oxaloacetate <=> GDP + Phosphoenolpyruvate + CO2 (R00431, EC 4.1.1.32). Catalysed by phosphoenolpyruvate carboxykinase (GTP): Oter_0718. Alternatively: ITP + Oxaloacetate <=> IDP + Phosphoenolpyruvate + CO2 (R00726, EC 4.1.1.32). Catalysed by phosphoenolpyruvate carboxykinase (GTP): Oter_0718.
Step 2: Phosphoenolpyruvate <=> 2-Phospho-D-glycerate. Reaction R00658 (Oter_2706), as in step 9 of module M00001.
Step 3: 2-Phospho-D-glycerate <=> 3-Phospho-D-glycerate. Reaction R01518 (Oter_0564, Oter_2472), as in step 8 of module M00001.
Step 4: 3-Phospho-D-glycerate <=> 3-Phospho-D-glyceroyl phosphate. Reaction R01512 (Oter_3826), as in step 7 of module M00001.
Step 5: 3-Phospho-D-glyceroyl phosphate <=> D-Glyceraldehyde 3-phosphate. Reaction R01061 (Oter_3827), as in step 6 of module M00001.
Step 6: D-Glyceraldehyde 3-phosphate <=> Glycerone phosphate. Reaction R01015 (Oter_3825), as in step 5 of module M00001.
Step 7: Glycerone phosphate + D-Glyceraldehyde 3-phosphate <=> D-Fructose 1,6-bisphosphate. Reaction R01068 (Oter_2995), as in step 4 of module M00001.
Step 8: D-Fructose 1,6-bisphosphate => D-Fructose 6-phosphate. Reaction R00762. No gene is listed for this step.

## Further reactions
  alpha-D-Glucose <=> beta-D-Glucose (R01602, EC 5.1.3.3). Catalysed by aldose 1-epimerase: Oter_1386.
  beta-D-Glucose => beta-D-Glucose 6-phosphate. ATP + beta-D-Glucose <=> ADP + beta-D-Glucose 6-phosphate (R01600, EC 2.7.1.2). Catalysed by glucokinase: Oter_2895.
  beta-D-Glucose => beta-D-Glucose 6-phosphate. Polyphosphate + beta-D-Glucose <=> Polyphosphate + beta-D-Glucose 6-phosphate (R02187, EC 2.7.1.63). Catalysed by polyphosphate glucokinase: Oter_0069.
  alpha-D-Glucose 6-phosphate <=> beta-D-Glucose 6-phosphate (R02739, EC 5.3.1.9). Catalysed by glucose-6-phosphate isomerase: Oter_3018.
  alpha-D-Glucose 6-phosphate <=> beta-D-Fructose 6-phosphate (R02740, EC 5.3.1.9). Catalysed by glucose-6-phosphate isomerase: Oter_3018.
  D-Fructose 6-phosphate <=> D-Fructose 1,6-bisphosphate. Diphosphate + D-Fructose 6-phosphate <=> Orthophosphate + D-Fructose 1,6-bisphosphate (R00764, EC 2.7.1.90). Catalysed by diphosphate-dependent phosphofructokinase: Oter_0150; ATP-dependent phosphofructokinase / diphosphate-dependent phosphofructokinase: Oter_1401.
  Pyruvate <=> Phosphoenolpyruvate. ATP + Pyruvate + Orthophosphate <=> AMP + Phosphoenolpyruvate + Diphosphate (R00206, EC 2.7.9.1). Catalysed by pyruvate, orthophosphate dikinase: Oter_4089.
  Acetate => Acetyl-CoA. ATP + Acetate + CoA <=> AMP + Diphosphate + Acetyl-CoA (R00235, EC 6.2.1.1). Catalysed by acetyl-CoA synthetase: Oter_2831.
  Acetaldehyde <=> Acetate. Acetaldehyde + NAD+ + H2O <=> Acetate + NADH + H+ (R00710, EC 1.2.1.3). Catalysed by aldehyde dehydrogenase (NAD+): Oter_1695.
  (S)-Lactate <=> Pyruvate. (S)-Lactate + NAD+ <=> Pyruvate + NADH + H+ (R00703, EC 1.1.1.27). Catalysed by L-lactate dehydrogenase: Oter_1299.
  Ethanol <=> Acetaldehyde. Ethanol + NADP+ <=> Acetaldehyde + NADPH + H+ (R00746, EC 1.1.1.2). Catalysed by alcohol dehydrogenase (NADP+): Oter_2121.
  D-Glucose 1-phosphate <=> alpha-D-Glucose 6-phosphate (R00959, EC 5.4.2.2). Catalysed by phosphoglucomutase: Oter_3746.

## Modules complete in this genome
  Glycolysis, core module involving three-carbon compounds (M00002)
  Glycolysis (Embden-Meyerhof pathway), glucose => pyruvate (M00001)
  Pyruvate oxidation, pyruvate => acetyl-CoA (M00307)
